Glyoxylate cycle in Mycolicibacterium alvei

Class: Carbohydrate metabolism. Proteins placed by automatic annotation (unreviewed entries).

Sub-pathway: (S)-malate from isocitrate
Step 2 of 2: malate synthase (EC 2.3.3.9). Genes: glcB (MALV_06090, A0A6N4UPA8)
  glyoxylate + acetyl-CoA + H2O = (S)-malate + CoA + H(+) [RHEA:18181]
